Organism: Danaus chrysippus. Proteins placed by automatic annotation (unreviewed entries).

Member: glycerol-3-phosphate dehydrogenase (NAD(+)) (EC 1.1.1.8). Genes: DCHRY22_LOCUS1567 (A0A8J2QCN5)
  sn-glycerol 3-phosphate + NAD(+) = dihydroxyacetone phosphate + NADH + H(+) [RHEA:11092]

Pathway: alpha-glycerophosphate cycle (phospholipid metabolism) in Danaus chrysippus.
